A KEGG organism pathway
Organism: Afipia carboxydohydrogena (Prokaryotes > Bacteria > Alphaproteobacteria > Afipia)
Derived from the reference map by orthology, which does not show that the pathway is active here.

## Reaction sequence 1
1) Phosphoenolpyruvate + D-Erythrose 4-phosphate => 2-Dehydro-3-deoxy-D-arabino-heptonate 7-phosphate. Phosphoenolpyruvate + D-Erythrose 4-phosphate + H2O <=> 2-Dehydro-3-deoxy-D-arabino-heptonate 7-phosphate + Orthophosphate (R01826, EC 2.5.1.54). Catalysed by 3-deoxy-7-phosphoheptulonate synthase: AFIC_002002.
2) 2-Dehydro-3-deoxy-D-arabino-heptonate 7-phosphate => 3-Dehydroquinate. 2-Dehydro-3-deoxy-D-arabino-heptonate 7-phosphate <=> 3-Dehydroquinate + Orthophosphate (R03083, EC 4.2.3.4). Catalysed by 3-dehydroquinate synthase: aroB (AFIC_000395).
3) 3-Dehydroquinate <=> 3-Dehydroshikimate. 3-Dehydroquinate <=> 3-Dehydroshikimate + H2O (R03084, EC 4.2.1.10). Catalysed by 3-dehydroquinate dehydratase II: aroQ (AFIC_001844).
4) 3-Dehydroshikimate <=> Shikimate. Shikimate + NADP+ <=> 3-Dehydroshikimate + NADPH + H+ (R02413, EC 1.1.1.25). Catalysed by shikimate dehydrogenase: AFIC_002706.
5) Shikimate => Shikimate 3-phosphate. ATP + Shikimate <=> ADP + Shikimate 3-phosphate (R02412, EC 2.7.1.71). Catalysed by shikimate kinase: AFIC_000394.
6) Shikimate 3-phosphate <=> 5-O-(1-Carboxyvinyl)-3-phosphoshikimate. Phosphoenolpyruvate + Shikimate 3-phosphate <=> Orthophosphate + 5-O-(1-Carboxyvinyl)-3-phosphoshikimate (R03460, EC 2.5.1.19). Catalysed by 3-phosphoshikimate 1-carboxyvinyltransferase: aroA (AFIC_000067).
7) 5-O-(1-Carboxyvinyl)-3-phosphoshikimate => Chorismate. 5-O-(1-Carboxyvinyl)-3-phosphoshikimate <=> Chorismate + Orthophosphate (R01714, EC 4.2.3.5). Catalysed by chorismate synthase: aroC (AFIC_002297).

## Reaction sequence 2
1) Chorismate => Anthranilate. Chorismate + Ammonia <=> Anthranilate + Pyruvate + H2O (R00985, EC 4.1.3.27). Catalysed by anthranilate synthase: AFIC_002389. Alternatively: Chorismate + L-Glutamine <=> Anthranilate + Pyruvate + L-Glutamate (R00986, EC 4.1.3.27). Catalysed by anthranilate synthase: AFIC_002389.
2) Anthranilate <=> N-(5-Phospho-D-ribosyl)anthranilate. N-(5-Phospho-D-ribosyl)anthranilate + Diphosphate <=> Anthranilate + 5-Phospho-alpha-D-ribose 1-diphosphate (R01073, EC 2.4.2.18). Catalysed by anthranilate phosphoribosyltransferase: trpD (AFIC_001605).
3) N-(5-Phospho-D-ribosyl)anthranilate <=> 1-(2-Carboxyphenylamino)-1-deoxy-D-ribulose 5-phosphate (R03509, EC 5.3.1.24). Catalysed by phosphoribosylanthranilate isomerase: AFIC_000061.
4) 1-(2-Carboxyphenylamino)-1-deoxy-D-ribulose 5-phosphate <=> Indoleglycerol phosphate. 1-(2-Carboxyphenylamino)-1-deoxy-D-ribulose 5-phosphate <=> Indoleglycerol phosphate + CO2 + H2O (R03508, EC 4.1.1.48). Catalysed by indole-3-glycerol phosphate synthase: trpC (AFIC_001604).
5) Indoleglycerol phosphate <=> L-Tryptophan. L-Serine + Indoleglycerol phosphate <=> L-Tryptophan + D-Glyceraldehyde 3-phosphate + H2O (R02722, EC 4.2.1.20). Catalysed by tryptophan synthase alpha chain: trpA (AFIC_000059); tryptophan synthase beta chain: trpB (AFIC_000060).

## Further reactions
* Prephenate => Phenylpyruvate. Prephenate <=> Phenylpyruvate + H2O + CO2 (R01373, EC 4.2.1.51). Catalysed by prephenate dehydratase: AFIC_000574.
* Phenylpyruvate <=> L-Phenylalanine. L-Phenylalanine + 2-Oxoglutarate <=> Phenylpyruvate + L-Glutamate (R00694, EC 2.6.1.1, 2.6.1.9). Catalysed by aspartate aminotransferase: AFIC_002710; histidinol-phosphate aminotransferase: hisC (AFIC_000690).
* Prephenate <=> 3-(4-Hydroxyphenyl)pyruvate. Prephenate + NAD+ <=> 3-(4-Hydroxyphenyl)pyruvate + CO2 + NADH + H+ (R01728, EC 1.3.1.12). Catalysed by cyclohexadieny/prephenate dehydrogenase: AFIC_000689.
* 3-(4-Hydroxyphenyl)pyruvate <=> L-Tyrosine. L-Tyrosine + 2-Oxoglutarate <=> 3-(4-Hydroxyphenyl)pyruvate + L-Glutamate (R00734, EC 2.6.1.1, 2.6.1.9). Catalysed by aspartate aminotransferase: AFIC_002710; histidinol-phosphate aminotransferase: hisC.
* L-Arogenate => L-Tyrosine. L-Arogenate + NAD+ <=> L-Tyrosine + CO2 + NADH + H+ (R00732, EC 1.3.1.43). Catalysed by cyclohexadieny/prephenate dehydrogenase: AFIC_000689.
* L-Arogenate => L-Phenylalanine. L-Arogenate <=> L-Phenylalanine + H2O + CO2 (R00691, EC 4.2.1.51). Catalysed by prephenate dehydratase: AFIC_000574.
* Indoleglycerol phosphate <=> Indole. Indoleglycerol phosphate <=> Indole + D-Glyceraldehyde 3-phosphate (R02340, EC 4.2.1.20). Catalysed by tryptophan synthase alpha chain: trpA; tryptophan synthase beta chain: trpB.
* Indole => L-Tryptophan. L-Serine + Indole <=> L-Tryptophan + H2O (R00674, EC 4.2.1.20). Catalysed by tryptophan synthase alpha chain: trpA; tryptophan synthase beta chain: trpB.

The pathway described above: Phenylalanine, tyrosine and tryptophan biosynthesis - Afipia carboxydohydrogena
KEGG pathway pcax00400
Class: Metabolism > Amino acid metabolism

## Modules complete in this genome
* Shikimate pathway, phosphoenolpyruvate + erythrose-4P => chorismate (M00022)
* Tryptophan biosynthesis, chorismate => tryptophan (M00023)
